Organism: Pseudomonas linyingensis. Proteins placed by automatic annotation (unreviewed entries).

Member: pyruvate, water dikinase (EC 2.7.9.2). Genes: SAMN05216201_106192 (A0A1H6XI72)
  pyruvate + ATP + H2O = phosphoenolpyruvate + AMP + phosphate + 2 H(+) [RHEA:11364]
Member: glucose-6-phosphate isomerase (EC 5.3.1.9). Genes: pgi (SAMN05216201_10434, A0A1H6VQA0)
  alpha-D-glucose 6-phosphate = beta-D-fructose 6-phosphate [RHEA:11816]
Member: triose-phosphate isomerase (EC 5.3.1.1). Genes: tpiA (SAMN05216201_10449, A0A1H6VF44)
  D-glyceraldehyde 3-phosphate = dihydroxyacetone phosphate [RHEA:18585]
Member: phosphoenolpyruvate carboxykinase (ATP) (EC 4.1.1.49). Genes: pckA (SAMN05216201_102168, A0A1H6TBE6)
  oxaloacetate + ATP = phosphoenolpyruvate + ADP + CO2 [RHEA:18617]

Pathway: gluconeogenesis (carbohydrate biosynthesis) in Pseudomonas linyingensis.
